Aminobenzoate degradation - Achromobacter sp. B7
KEGG pathway achb00627
Organism: Achromobacter sp. B7 (Prokaryotes > Bacteria > Betaproteobacteria > Achromobacter)
Genes are placed on KEGG's reference pathway by orthology. The organism may not use every step.
Class: Metabolism > Xenobiotics biodegradation and metabolism

Reactions
Anthranilate => Catechol. Anthranilate + Oxygen + NADH + H+ <=> Catechol + Ammonia + CO2 + NAD+ (R00823, EC 1.14.12.1). Catalysed by anthranilate 1,2-dioxygenase large subunit: DVB37_13600; anthranilate 1,2-dioxygenase small subunit: DVB37_13595; anthranilate 1,2-dioxygenase ferredoxin component: DVB37_13605.
Anthranilate => Catechol. Anthranilate + Oxygen + NADPH + H+ <=> Catechol + Ammonia + CO2 + NADP+ (R00825, EC 1.14.12.1). Catalysed by anthranilate 1,2-dioxygenase large subunit: DVB37_13600; anthranilate 1,2-dioxygenase small subunit: DVB37_13595; anthranilate 1,2-dioxygenase ferredoxin component: DVB37_13605.
Anthranilate => Anthraniloyl-CoA. ATP + Anthranilate + CoA <=> AMP + Diphosphate + Anthraniloyl-CoA (R00982, EC 6.2.1.32). Catalysed by 2-aminobenzoate-CoA ligase: DVB37_02410.
Anthraniloyl-CoA => 2-Amino-5-oxocyclohex-1-enecarbonyl-CoA. Anthraniloyl-CoA + Oxygen + 2 NADH + 2 H+ <=> 2-Amino-5-oxocyclohex-1-enecarbonyl-CoA + H2O + 2 NAD+ (R03998, EC 1.14.13.40). Catalysed by anthraniloyl-CoA monooxygenase: DVB37_02390.
Anthraniloyl-CoA => 2-Amino-5-oxocyclohex-1-enecarbonyl-CoA. Anthraniloyl-CoA + Oxygen + 2 NADPH + 2 H+ <=> 2-Amino-5-oxocyclohex-1-enecarbonyl-CoA + H2O + 2 NADP+ (R03999, EC 1.14.13.40). Catalysed by anthraniloyl-CoA monooxygenase: DVB37_02390.
Benzoyl phosphate => Benzoate. Benzoyl phosphate + H2O <=> Benzoate + Orthophosphate (R01421, EC 3.6.1.7). Catalysed by acylphosphatase: DVB37_00060.
Benzoate => Benzoyl-CoA. ATP + Benzoate + CoA <=> AMP + Diphosphate + Benzoyl-CoA (R01422, EC 6.2.1.25). Catalysed by benzoate-CoA ligase: DVB37_21295.
4-Hydroxybenzaldehyde => 4-Hydroxybenzoate. 4-Hydroxybenzaldehyde + NAD+ + H2O <=> 4-Hydroxybenzoate + NADH + H+ (R01293, EC 1.2.1.28). Catalysed by benzaldehyde dehydrogenase (NAD): DVB37_19970.
4-Hydroxyphenylglyoxylate => 4-Hydroxybenzaldehyde. 4-Hydroxyphenylglyoxylate <=> 4-Hydroxybenzaldehyde + CO2 (R02672, EC 4.1.1.7). Catalysed by benzoylformate decarboxylase: DVB37_19975.
2-Aminophenol => 2-Aminomuconate semialdehyde. 2-Aminophenol + Oxygen <=> 2-Aminomuconate semialdehyde (R05405, EC 1.13.11.74). Catalysed by 2-aminophenol/2-amino-5-chlorophenol 1,6-dioxygenase subunit alpha: DVB37_23460; 2-aminophenol/2-amino-5-chlorophenol 1,6-dioxygenase subunit beta: DVB37_23465.
alpha-Oxo-benzeneacetic acid => Benzaldehyde. alpha-Oxo-benzeneacetic acid <=> Benzaldehyde + CO2 (R01764, EC 4.1.1.7). Catalysed by benzoylformate decarboxylase: DVB37_19975.
Benzaldehyde => Benzoate. Benzaldehyde + NAD+ + H2O <=> Benzoate + NADH + H+ (R01419, EC 1.2.1.28). Catalysed by benzaldehyde dehydrogenase (NAD): DVB37_19970.
Phenol => 4-Hydroxybenzoate. 4-Hydroxybenzoate <=> Phenol + CO2 (R01238, EC 4.1.1.61). Catalysed by flavin prenyltransferase: DVB37_25720.
Nitrobenzene => Catechol. Nitrobenzene + Oxygen + NADH + H+ <=> Catechol + Nitrite + NAD+ (R07706, EC 1.14.12.23). Catalysed by naphthalene 1,2-dioxygenase ferredoxin component: DVB37_04175.
Crotonoyl-CoA => (S)-3-Hydroxybutanoyl-CoA. (S)-3-Hydroxybutanoyl-CoA <=> Crotonoyl-CoA + H2O (R03026, EC 4.2.1.17). Catalysed by enoyl-CoA hydratase: DVB37_01735.
Benzonitrile => Benzoate. Benzonitrile + 2 H2O <=> Benzoate + Ammonia (R05591, EC 3.5.5.1). Catalysed by nitrilase: DVB37_05130.
Benzamide => Benzoate. Benzamide + H2O <=> Benzoate + Ammonia (R05590, EC 3.5.1.4). Catalysed by amidase: DVB37_00775, DVB37_08090, DVB37_11600, DVB37_20140, DVB37_23240, DVB37_23325.
2-Pyrone-4,6-dicarboxylate => (1E)-4-Oxobut-1-ene-1,2,4-tricarboxylate. 2-Pyrone-4,6-dicarboxylate + H2O <=> (1E)-4-Oxobut-1-ene-1,2,4-tricarboxylate (R04277, EC 3.1.1.57). Catalysed by 2-pyrone-4,6-dicarboxylate lactonase: DVB37_07935, DVB37_11190.
